# Traes_5BL_96D5EA4EE targets

Organism: Triticum aestivum
Source: PlantRegMap

Genes with the motif in their promoter (627):
Traes_7AL_907D276AA, Traes_4DL_EAD3F2C03, Traes_4BL_F8D6B2C2B, EPlTAEG00000005681, Traes_6DL_0A287E82E, Traes_3DS_5A7B6610B, Traes_6DL_3FD1DA8AA, EPlTAEG00000008525, Traes_5DS_1DD7E13CF, Traes_7DS_56EC7FADD, Traes_5BL_1E1FFF91A, Traes_2BL_E3C1E6450, EPlTAEG00000001470, Traes_6DS_98BC34937, Traes_5DL_A4599E8A7, Traes_5BL_523BB4276, Traes_2DL_3209AE71C, Traes_5DS_1749A7DF2, Traes_4BL_A8C41D268, Traes_2DL_2D255DE4E, Traes_5BL_43C3BDED2, Traes_2AS_F18C084C7, Traes_7AS_76670DCAB, EPlTAEG00000007482, Traes_4BS_B67457E3C,
Traes_2DL_2F57AC373, TRAES3BF027100020CFD_g, Traes_2BL_1E57B73B21, Traes_3DS_D84F57E4E, Traes_7BL_FBA45F10E, Traes_2BL_15A428977, Traes_5BS_41497FE39, TRAES3BF068700050CFD_g, TRAES3BF010700020CFD_g, EPlTAEG00000009045, Traes_2AL_08989DB5B, TRAES3BF089400020CFD_g, TRAES3BF104700010CFD_g, Traes_7BL_68A2C8496, EPlTAEG00000009498, Traes_7BL_C02A375C1, Traes_5DL_24157A28D, Traes_2AL_DC3904667, Traes_2AS_FA2D64C88, Traes_1DL_3A01C977F, EPlTAEG00000004983, EPlTAEG00000000725, Traes_6DL_9CC6A4957, TRAES3BF069600340CFD_g, Traes_4BS_D9C942644,
Traes_2DL_557E56949, Traes_2AL_9061052611, Traes_3DL_7122B82C2, Traes_5BS_E5423261A, Traes_1AS_243EC2AEF, Traes_6DL_E5423261A1, Traes_2BL_D443633B3, Traes_3AS_464001B0A, Traes_6AS_C195FA4491, Traes_6DL_CE0F53F45, Traes_6DL_08C6ADEC7, Traes_6AS_937947808, Traes_3DL_AD4084371, Traes_4BL_C8BE4839F, Traes_1AL_039C1D96D, Traes_1AL_B421C28B8, TRAES3BF115100040CFD_g, Traes_6AS_BF30B2D6D, EPlTAEG00000003933, Traes_4BS_3A8709BF2, Traes_2BL_E5198DC7C, TRAES3BF014100120CFD_g, Traes_6BL_48A92BF75, Traes_3DL_5AF8713A6, Traes_4BL_3E90C89A81,
Traes_1AS_F68FB3FF3, TRAES3BF040000010CFD_g, EPlTAEG00000004320, Traes_6BS_20ED23DBC, TRAES3BF017100060CFD_g, Traes_6AL_314BED36E, TRAES3BF115300060CFD_g, Traes_2DL_BCFBE0E93, Traes_4AL_BAB6D28F8, Traes_5DS_7070A1561, Traes_2AS_E3356AB19, Traes_5BL_2D7091A44, EPlTAEG00000009306, TRAES3BF052300020CFD_g, Traes_3DL_7DB07A6DC, Traes_2BL_5B0DFABAF, Traes_1BL_718EE670B, EPlTAEG00000009414, Traes_5BS_322D34A22, Traes_5BS_E28A53137, TRAES3BF279900020CFD_g, Traes_7AL_DD2262335, Traes_6AS_4BFE9C402, Traes_5AL_F5DE61878, Traes_3DL_A81795C47,
Traes_1BL_9AFA4B870, EPlTAEG00000003497, Traes_5DS_E926DC301, Traes_2AS_B967C500F, Traes_5DS_E99A6F82F, Traes_5BL_C3B619039, Traes_7DL_DA1DEADFB, Traes_3DL_52126D156, Traes_1BS_A64E4F602, Traes_2BS_6F05BF643, Traes_1DS_872621F69, Traes_2DS_288F245C1, Traes_7DL_27AB5B703, Traes_1BL_99C748D51, Traes_2DS_C2CFC5948, TRAES3BF082100050CFD_g, Traes_3DS_1FAF94150, TRAES3BF010600200CFD_g, Traes_1AL_2428A86D0, Traes_5BS_012B7F86A, Traes_7DL_5054E56CB, TRAES3BF067800250CFD_g, TRAES3BF010400010CFD_g, Traes_2BL_91F9836DC, EPlTAEG00000005424,
Traes_5BL_5964057A8, Traes_1AL_EB198861F, Traes_5BS_48110DBF6, Traes_3B_D2B8D89441, Traes_4AL_D654726DA, Traes_6AS_C195FA449, Traes_6AL_B41FCBCBB, Traes_5DL_E4B8E8D7D, Traes_2AL_3FE5DF00C, Traes_5DS_C204EBAA9, TRAES3BF173100010CFD_NCG, Traes_3DS_B8B7C4559, Traes_7AL_262C30FC7, Traes_6AS_4C40B529F, Traes_3AL_6BDD6F090, Traes_6BL_35C21785E, Traes_5BL_81B0767BF, Traes_2BS_C8FB3060D, Traes_2AL_51B5B5B7A, Traes_7AL_2BD8D3641, EPlTAEG00000005131, TRAES3BF099800050CFD_NCG, Traes_3AL_7BF8D47A1, Traes_2AL_E4311E0BD, Traes_3DL_C88265C45,
Traes_5DL_876F0FCBE, Traes_2BS_14A78E8AD, Traes_6BS_01EA6B5C2, Traes_1AL_F1520D492, Traes_6BL_017B6A7F1, Traes_5BL_9CFB935C9, Traes_7DS_41AC2C383, Traes_4DL_A0BAFF4CA, Traes_2BS_3B6ABF5E6, Traes_1BL_B8857C721, TRAES3BF014000040CFD_g, Traes_5AL_2502ED952, Traes_4DL_C2431E155, Traes_3DL_01979C750, EPlTAEG00000002267, Traes_6AS_3AC3DD191, Traes_6AL_1DE0FE086, Traes_2DS_351BFEFC4, Traes_5BS_550BDEE86, Traes_4BL_42753F0C1, Traes_7DL_8CDB785C0, Traes_5DL_A407C0EA0, Traes_2BL_A177D5061, Traes_1AS_A3C412B41, Traes_5DL_96CF2E239,
Traes_7DS_6683F0720, EPlTAEG00000001601, Traes_2AL_F1843B0B9, TRAES3BF047500090CFD_g, TRAES3BF075600010CFD_g, Traes_1BS_670CA569F, TRAES3BF091000030CFD_g, Traes_2AS_B86EFFF66, Traes_6DL_909B865C0, Traes_7DL_F33E6D715, Traes_4BS_E8B53F73C, EPlTAEG00000003839, Traes_1DL_6EA41AECB, Traes_3DS_A3A0CD016, Traes_5BL_630826E06, Traes_1AL_B0EAE92EE, Traes_1AS_412B31FC1, Traes_5DL_3A981CEF3, Traes_2AL_906105261, Traes_2DS_85C61DD1B, EPlTAEG00000001314, Traes_2DS_79BAC8C75, Traes_3B_FEA2E9D16, EPlTAEG00000004781, Traes_6BS_542961EA4,
Traes_2DS_87EBC0D01, Traes_5DS_01D241425, Traes_5BL_3C256D4D8, Traes_4AL_9D7ECD3BA, EPlTAEG00000005478, EPlTAEG00000005570, TRAES3BF064700100CFD_g, TRAES3BF045600070CFD_g, Traes_7BL_ED87A0903, Traes_2BL_DAA2104F5, TRAES3BF173100020CFD_NCG, Traes_1AL_12123508E, Traes_6AS_C15119294, Traes_3AL_0F66A369C, Traes_6AS_C195FA4492, Traes_6AS_EC7AABE49, EPlTAEG00000008197, Traes_2DL_34B333668, Traes_7BL_AA4AFFA61, Traes_2BL_A15EAEBA6, Traes_6DL_0A287E82E1, Traes_2BS_7AA593074, TRAES3BF007300240CFD_g, Traes_5DL_2F51D5DD5, EPlTAEG00000004412,
TRAES3BF173100030CFD_NCG, Traes_3AL_0E45676B4, TRAES3BF014700100CFD_g, Traes_3DS_742121457, Traes_3AS_E0E90B815, Traes_5AL_E2293817F, Traes_4BS_4248F8A2B, Traes_6AL_8FC291D43, Traes_2BS_795AA5CD1, TRAES3BF015700030CFD_g, TRAES3BF076900020CFD_g, Traes_4DL_6CE261547, Traes_2DL_558098DE2, TRAES3BF268900060CFD_g, TRAES3BF041300080CFD_g, Traes_7DS_DBD3CC435, Traes_5BL_413B16135, TRAES3BF272100030CFD_g, Traes_1DL_5905281EE, Traes_6AS_36A516171, Traes_5BL_303D0B7DE, Traes_4DL_8F22049B6, Traes_4BL_B46218E21, Traes_4DS_96D5E1B16, Traes_4BL_3E570DCE7,
EPlTAEG00000007389, Traes_2BS_160BF43AA, Traes_2BL_5191CFAEC, Traes_5AL_371240B91, Traes_7BS_FA8B7ADA7, TRAES3BF086800080CFD_g, Traes_1AS_5D49E176D, Traes_3AS_9BA36ED27, Traes_2DL_FAF4631B2, TRAES3BF099800060CFD_NCG, Traes_6AL_405C35C05, Traes_4AL_D347DF000, Traes_7AS_6AEAE52A8, Traes_3AL_9276C5465, TRAES3BF014100100CFD_g, Traes_6BS_D91DC9A31, TRAES3BF006300040CFD_g, Traes_6BS_DCEE7160F, EPlTAEG00000000593, Traes_1BL_795782083, TRAES3BF010400190CFD_g, Traes_3DS_70A4300DF, Traes_6AS_D783747A2, Traes_6AS_9852C345F, Traes_5BL_775D43287,
EPlTAEG00000000894, Traes_3B_946313BB9, Traes_6DS_5E1541EAD, Traes_5AL_D72B6719F, Traes_5DL_EBC94F429, Traes_5BL_CC443DA6C, Traes_3AL_09FA618C6, Traes_7AS_2BF2F495C, Traes_4BL_9CEB6088F, EPlTAEG00000003861, Traes_2BS_7ACB8C8BD, Traes_4DS_D809C22F0, Traes_7AL_0AA2FF9F0, Traes_5DL_1201CA5D8, Traes_5DS_8C81EDC02, Traes_4BL_DDFF53A11, Traes_1BS_EA2140D24, Traes_6BL_CE61B9510, Traes_5AL_D1C3A12C1, Traes_1DL_2EED3E20A, Traes_2DS_6B091D3D5, Traes_2AS_7E07335F8, Traes_5DS_ACB396769, Traes_2AS_61CA8D503, EPlTAEG00000008100,
Traes_1BL_B15990028, Traes_5DL_0D0D06D4A, Traes_3AL_DB74CFC15, Traes_2DL_453665C71, TRAES3BF115600110CFD_TG, EPlTAEG00000003279, EPlTAEG00000003807, Traes_2AS_B06039B62, Traes_2DL_8BF5C6D4F, Traes_3AL_F87B8FDD9, Traes_7DL_5DD489499, Traes_2BL_AC5418166, Traes_5AS_21E9D1C81, Traes_7DL_BD41F4558, EPlTAEG00000010071, EPlTAEG00000000138, TRAES3BF015700040CFD_g, Traes_1AL_E9DD51B95, Traes_2AL_A2CF88756, Traes_4AL_C6278AB8E, EPlTAEG00000006092, Traes_1DS_78BF4EBBB, EPlTAEG00000004103, Traes_2DL_364AC1350, Traes_1BS_4DE5F7486,
Traes_2DS_2671E9177, Traes_7DL_CF910CFFD, Traes_2DS_CA19859D5, Traes_3DS_AC43888BB, Traes_1DL_198A02950, Traes_2DS_3BE92947C, Traes_3DL_2FC67209E, Traes_4DS_A2BD918E8, TRAES3BF018900050CFD_g, Traes_7DL_54B2A4017, EPlTAEG00000008257, EPlTAEG00000001759, Traes_5BS_74A879592, Traes_4AL_72A03AD23, Traes_1AS_901EDBCC0, Traes_6BS_2BCF1B8D0, Traes_5AL_4E200D308, Traes_1BL_4AC8122A0, Traes_7AL_834D00B8D, Traes_7DL_D84BB1D80, TRAES3BF132100020CFD_g, Traes_4AS_749EC4A61, Traes_3DS_75E0846BF, Traes_2BS_6D379DF0C, Traes_2DL_04BB2BD07,
Traes_2BS_7A04BF5D5, Traes_5BS_52FCD390F, Traes_7DL_E5423261A1, Traes_2AL_2BF8A5849, Traes_5DL_0D4DF859F, EPlTAEG00000001307, Traes_1AS_C9F6D11F9, TRAES3BF080700020CFD_g, Traes_6AS_C195FA4493, Traes_3DL_0D8E9A96D, TRAES3BF156300010CFD_g, EPlTAEG00000004253, Traes_5DL_6B1658651, Traes_5AS_029A65B0A, TRAES3BF014200020CFD_g, Traes_7DS_C168AD408, Traes_4DL_0E631805A, Traes_4AL_EE8BC5420, Traes_4DL_827AD9161, EPlTAEG00000008160, EPlTAEG00000000486, Traes_3DS_414F31BBF, Traes_5BL_EF9477669, Traes_2BL_CB8B0EC34, Traes_6AL_23DD0D962,
Traes_1BL_880809A451, EPlTAEG00000000710, Traes_6DS_F65A5FD04, EPlTAEG00000001178, Traes_5BL_D01F10A33, TRAES3BF089500030CFD_g, TRAES3BF015700010CFD_g, Traes_2DS_8C3F6A558, Traes_1AS_04A2909251, Traes_6AS_281AF94BC, TRAES3BF014700030CFD_g, Traes_1DL_3E2A39D8E, TRAES3BF027800010CFD_g, Traes_1DS_E5423261A, EPlTAEG00000001908, Traes_2DS_293A11F47, Traes_6AL_F587317F4, Traes_4BS_895114858, Traes_3AS_8D918BD80, TRAES3BF078700010CFD_g, Traes_1BL_2348A2BED, Traes_5DL_67AECE19E, Traes_2DL_5B2C0DF1C, Traes_4AL_2AF93C16B, Traes_4AS_98FDE0185,
EPlTAEG00000008939, Traes_2AL_7752BE2E8, Traes_4BS_D46CB3BFD, EPlTAEG00000009687, Traes_1BL_2DC0CFB87, Traes_1BL_37939C073, Traes_6AL_65FBA1460, Traes_4BS_A021316A5, EPlTAEG00000003249, Traes_1AL_CFCE7C579, Traes_6AL_B3B179235, Traes_2DL_81DE66333, EPlTAEG00000007345, Traes_1DL_7F44E3B8D, Traes_2AL_EB5D11599, Traes_6DL_31ECD9C94, Traes_1BL_FB1915F4C, Traes_3AS_1B1EEAB6D, TRAES3BF058200020CFD_g, Traes_1AL_638691536, Traes_2DL_213E56BB0, Traes_3DL_7D08B5909, Traes_1AL_78DBF781B, Traes_4BL_79BC3D8B6, Traes_1BL_A1D1EC360,
TRAES3BF072800010CFD_g, Traes_2DS_F56C81F55, Traes_2AL_A63E7E7D1, Traes_7BL_B8DC00AAD, EPlTAEG00000007695, Traes_1AS_4499E3652, Traes_4AL_06F5CF407, TRAES3BF113300050CFD_TG, Traes_6BL_7B85CC3D1, Traes_1BL_F300C462B, Traes_4DS_382887723, Traes_3DS_F8596C40A, Traes_5BS_0C2001BB3, Traes_5BL_0FB82E7C8, EPlTAEG00000007523, Traes_5DL_B2D7E144A, Traes_5DL_83710E718, Traes_4DL_CE62F16B1, Traes_4AL_47F0C2746, Traes_1BS_98B285FD1, Traes_5BS_E660355D6, TRAES3BF091300020CFD_g, TRAES3BF077600100CFD_g, Traes_1AL_0DECD6CB1, Traes_2BS_A2CCC6F7E,
Traes_3DL_C0B35EC2F, Traes_7DS_FB59B7EA0, Traes_2DS_B3E4650B0, Traes_7DL_D222F9E90, Traes_1BL_0EE058D8F, Traes_6AL_C655ABB86, TRAES3BF178200060CFD_g, Traes_4DS_F9FE13054, Traes_3DL_40EC87F7D, TRAES3BF151100010CFD_g, EPlTAEG00000005127, TRAES3BF027700160CFD_g, Traes_4AS_9A0DF3368, Traes_4BL_1BB7D194D, Traes_5AL_1F730D0C4, Traes_5AL_2F5D59D02, EPlTAEG00000006124, TRAES3BF008400010CFD_g, Traes_7AL_3CF35376F, Traes_7BS_423B70DF8, Traes_5BL_F0D3D6D2E, Traes_6DS_C207A4718, Traes_1DL_0714E4142, EPlTAEG00000007108, Traes_4DL_37DE836EE,
Traes_1BL_80C58FB23, Traes_7DL_A2F764486, Traes_3DL_6E0845ACB, Traes_2DL_7AEA2AF75, Traes_4DS_E7F89DAB4, Traes_1BS_B1B8D51BE, Traes_5DL_C18438201, TRAES3BF173900100CFD_g, Traes_5DL_2ACC7E881, EPlTAEG00000009156, Traes_7DL_307932DF0, Traes_3AL_3200489D8, EPlTAEG00000005548, Traes_4BS_9467B79F9, Traes_5BS_0F66C6171, Traes_1DL_018115A59, TRAES3BF172200020CFD_g, Traes_6BS_478D6230A, Traes_1BL_244DA8D2D, Traes_1BS_D41C8D5CE, Traes_6DL_CE7B6FA31, Traes_5BL_9C75B8022, Traes_4AS_2BF0FAB75, Traes_4AS_003E4E7C8, Traes_3DS_760CD3F57,
Traes_7DL_89CA6CBD6, TRAES3BF027100010CFD_g, TRAES3BF082600040CFD_TG, Traes_7DL_5BA698633, Traes_6BS_0256C7982, Traes_6AS_5562B97F7, Traes_3AS_55934A5B8, Traes_4DS_B64CF5468, Traes_5AL_F55532B1D, Traes_3B_E662B6CB2, Traes_2AL_DB39E5DF0, Traes_1BL_572D99E7E, Traes_2AL_37F8BBF28, EPlTAEG00000001321, Traes_2DS_DC0D32674, Traes_2AL_287E5898D, EPlTAEG00000001912, Traes_3DL_543D05E09, Traes_7AL_AE382F8D0, EPlTAEG00000007101, Traes_4AL_0AE48AA2B, Traes_4AL_2AF93C16B1, Traes_1BS_FBCD9C4B1, Traes_2DS_5C22F2B68, Traes_2DL_C43663EFE,
Traes_1BL_0720A52EA, Traes_7AL_74954F70D, Traes_4AS_637D98EC4, Traes_1DS_352C4C9A3, Traes_2AL_CC6187204, Traes_7BL_981D64E4C, Traes_1AL_738358449, Traes_4DS_F05CBDEB6, Traes_2BL_E1C37619B, Traes_5BL_54EA71BF9, Traes_1BL_480520BEF, Traes_3DL_84CDD48B8, Traes_6AS_2CDA8FF82, EPlTAEG00000008730, Traes_1DS_A40C8EB4F, EPlTAEG00000007301, Traes_1BL_2073CB7FD, Traes_2AL_2A06BDCAF, Traes_5BL_F2A262B09, Traes_4AS_6CCFC48FD, Traes_5DL_D3E6BE76F, Traes_1AS_CED09577C, EPlTAEG00000009397, EPlTAEG00000008971, Traes_6AL_17DCD487C,
Traes_2DL_220CC947A, Traes_1DL_32CEAC1D5, Traes_2AL_F6DD8E004, Traes_1BS_124281920, Traes_2BL_E81D59487, TRAES3BF265200030CFD_g, Traes_5AL_5A572E700, TRAES3BF268900040CFD_g, Traes_5DL_D0A4E1C12, Traes_1BL_B5F7B6842, Traes_6AS_88F5130F6, Traes_2AL_7F6C09267, Traes_6DL_2F10CE849, Traes_5AL_7FEA885A4, EPlTAEG00000005776, Traes_1DL_979108604, Traes_3B_4E55BEC80, TRAES3BF144400010CFD_g, Traes_6DS_2ED27FB5E, Traes_7BS_BEFE5C040, Traes_5DL_823996688, TRAES3BF076900040CFD_g, EPlTAEG00000004954, Traes_1DS_2579B0616, Traes_6DL_81C234AE8,
Traes_2AL_BCD188DD3, Traes_2AS_F1DE90916, Traes_5BL_6C1EFA808, EPlTAEG00000001487, Traes_4DS_E97DBE64D, Traes_4DS_D8AFBAC97, Traes_1BS_311A944E6, EPlTAEG00000007371, Traes_3DS_337061FE6, Traes_2DS_310F81E26, Traes_5BL_B007160F8, Traes_2BL_034DED9D2, Traes_2AS_7E4558ABE, EPlTAEG00000004991, Traes_7DS_BFE0CB806, Traes_3DS_C4625EBCE, Traes_2BL_6FE5D92E8, Traes_5AS_A29B02B1F, EPlTAEG00000005503, Traes_3DL_49A183EF0, Traes_3DS_A7F7A4DD3, Traes_2DL_C33F74341, Traes_2DS_B6D812EB3, Traes_5DS_711714943, Traes_7AS_34FB60073,
Traes_2BL_55D540224, Traes_6BS_653D9D198, Traes_1AS_04A290925, Traes_1BS_649624FE9, Traes_1BL_118B6763E, EPlTAEG00000005875, Traes_4BL_7E0C13C00, Traes_7AS_AE6E00849, Traes_7DL_4D79CFF28, Traes_3B_1465F8C07, EPlTAEG00000008861, Traes_5DL_634D09865, EPlTAEG00000003035, EPlTAEG00000006266, TRAES3BF072400010CFD_NCG, Traes_2AS_7D1FA7DB9, Traes_2DL_AD616CD82, EPlTAEG00000009010, TRAES3BF082600080CFD_g, Traes_5AS_442E39DD4, TRAES3BF098600080CFD_g, Traes_7AL_6A30E603B, Traes_5AL_B096259BE, Traes_4DL_EE1BF04D6, Traes_6BL_316A32034,
EPlTAEG00000000561, Traes_1AS_09CFE957A
